Glycine biosynthesis in Carnobacterium iners

Class: Amino-acid biosynthesis. Proteins placed by automatic annotation (unreviewed entries).

Sub-pathway: glycine from L-serine
Step 1 of 1: glycine hydroxymethyltransferase (EC 2.1.2.1). Genes: glyA (SAMN04488700_0879, A0A1X7MTX2), glyA (SAMN04488700_1451, A0A1X7N634)
  (6R)-5,10-methylene-5,6,7,8-tetrahydrofolate + glycine + H2O = (6S)-5,6,7,8-tetrahydrofolate + L-serine [RHEA:15481]
